One subsystem of 16bestgem Scytosiphon promiscuus MALE, a genome-scale metabolic model of Scytosiphon promiscuus: 4 reactions and 11 genes.

reaction | equation | compartment | EC | gene rule | PMID
ICL | D-threo-isocitrate <=> glyoxylate + succinate | cytosol | - | (S_promiscuus_M_contig42_13208_1) or (S_promiscuus_M_contig36_11091_1) or (S_promiscuus_M_contig5_14646_1) | -
L-Malate glyoxylate-lyase (CoA-acetylating) | acetyl-CoA + H2O + glyoxylate => (S)-malate + coenzyme A + H+ | cytosol | - | S_promiscuus_M_contig5_14646_1 | -
(S)-malate:NAD+ oxidoreductase | (S)-malate + NAD+ <=> oxaloacetate + NADH + H+ | cytosol | - | (S_promiscuus_M_contig9_18647_1) or (S_promiscuus_M_contig7_17309_1 and S_promiscuus_M_contig17_3836_1) or (S_promiscuus_M_contig7_17443_1) or (S_promiscuus_M_contig9_19115_1) or (S_promiscuus_M_contig17_3836_1) or (S_promiscuus_M_contig7_17309_1) or (S_promiscuus_M_contig21_6084_1) | -
Citrate oxaloacetate-lyase ((pro-3S)-CH2COO- -> acetyl-CoA) | acetyl-CoA + H2O + oxaloacetate => citrate + coenzyme A + H+ | cytosol | - | (S_promiscuus_M_contig7_17073_1) or (S_promiscuus_M_contig2_5413_1) | -

Genes: S_promiscuus_M_contig7_17073_1, S_promiscuus_M_contig2_5413_1, S_promiscuus_M_contig42_13208_1, S_promiscuus_M_contig36_11091_1, S_promiscuus_M_contig5_14646_1, S_promiscuus_M_contig9_18647_1, S_promiscuus_M_contig7_17309_1, S_promiscuus_M_contig17_3836_1, S_promiscuus_M_contig7_17443_1, S_promiscuus_M_contig9_19115_1, S_promiscuus_M_contig21_6084_1

Subsystem: glyoxylate cycle